acetate conversion to acetyl-CoA

Organism: Zea mays Oh7B
Source: MaizeGDB_E2P2_Oh7B E2P2 pathway table (computationally predicted pathway/genome database)

Identifier: PWY0-1313
Synonyms: acetic acid conversion to acetyl-CoA
Pathway class: Carboxylic Acid Degradation
Evidence in the reference record: experimental

Summary (from the reference record of this pathway):
This pathway is widely spread, and is found in archaea, bacteria and eukarya.

When halophilic archaebacteria grow on glucose they form acetate which is excreted into the medium. This conversion is catalyzed by the enzyme acetate-CoA ligase (ADP-forming) (see acetate formation from acetyl-CoA II). In stationary phase the cells consume the excreted acetate, in a pathway that involves its conversion back to acetyl-CoA. This reverse reaction is not catalyzed by acetate-CoA ligase (ADP-forming), but by acetyl-CoA synthetase (AMP-forming) [PMID 11409546].

In yeasts, respiratory dissimilation of pyruvate is initiated by its conversion into acetyl-CoA, which occurs either a direct reaction catalyzed by the mitochondrial pyruvate dehydrogenase complex, or via an indirect route, involving pyruvate decarboxylase, acetaldehyde dehydrogenase and acetyl-coenzyme A synthetase [PMID 13522696, 8012582].

Acetate plays multiple roles in the metabolism of Escherichia coli K-12. In the absence of other substrates acetate can serve as a total source of carbon and energy. The acs pathway (named after the acs gene, which encodes acetyl-CoA synthetase (AMP-forming) in this organism) is an inducible pathway that plays a major role in the aerobic utilization of acetate. Mutant strains blocked in the acs pathway grow poorly on acetate. Mutants blocked in both pathways are unable to grow on acetate. Because it is a high-affinity system, the acs pathway is the major scavenger of acetate when extracellular concentrations of it are low. It also enables Escherichia coli to utilize propanoate. Reviewed in Clark, D.P. and John E. Cronan. EcoSal module 3.4.4 [ECOSAL].

Steps:
1. coenzyme A + acetate + ATP <=> acetyl-CoA + diphosphate + AMP (EC 6.2.1.1; ACETATE--COA-LIGASE-RXN)
   enzyme: acetate--CoA ligase, encoded by Zm00038ab015070, Zm00038ab063210, Zm00038ab086190, Zm00038ab173220, Zm00038ab181220, Zm00038ab247340, Zm00038ab318940, Zm00038ab413100

Genes (8): Zm00038ab015070, Zm00038ab063210, Zm00038ab086190, Zm00038ab173220, Zm00038ab181220, Zm00038ab247340, Zm00038ab318940, Zm00038ab413100
